Pathway: Leukocyte transendothelial migration - Cervus canadensis (wapiti)
KEGG pathway ccad04670
Organism: Cervus canadensis (wapiti) (Eukaryotes > Animals > Mammals > Artiodactyla)
Projected from a reference pathway through KEGG orthologs, so not all of it need apply to this organism.
Class: Organismal Systems > Immune system

Leukocyte migaration from the blood into tissues is vital for immune surveillance and inflammation. During this diapedesis of leukocytes, the leukocytes bind to endothelial cell adhesion molecules (CAM) and then migrate across the vascular endothelium. A leukocyte adherent to CAMs on the endothelial cells moves forward by leading-edge protrusion and retraction of its tail. In this process, alphaL /beta2 integrin activates through Vav1, RhoA, which subsequently activates the kinase p160ROCK. ROCK activation leads to MLC phosphorylation, resulting in retraction of the actin cytoskeleton. Moreover, Leukocytes activate endothelial cell signals that stimulate endothelial cell retraction during localized dissociation of the endothelial cell junctions. ICAM-1-mediated signals activate an endothelial cell calcium flux and PKC, which are required for ICAM-1 dependent leukocyte migration. VCAM-1 is involved in the opening of the "endothelial passage" through which leukocytes can extravasate. In this regard, VCAM-1 ligation induces NADPH oxidase activation and the production of reactive oxygen species (ROS) in a Rac-mediated manner, with subsequent activation of matrix metallopoteinases and loss of VE-cadherin-mediated adhesion.

Interactions and regulation (reference wiring, genes placed by orthology):
Key: -> activation, -| inhibition, => induced expression, =| repressed expression, --- binding, -+- dissociation, ..> indirect effect, -/- lost interaction, ... state change.
RAPGEF4/RAPGEF3 -> the complex of RAP1A/RAP1B + RASSF5
the complex of RAP1A/RAP1B + RASSF5 -> the complex of ITGB1 + ITGA4; the complex of ITGAL + ITGB2; the complex of ITGAM + ITGB2
the complex of ITGAL + ITGB2 -> VAV3/VAV1/VAV2
the complex of ITGAL + ITGB2 ..> PTK2B
VAV3/VAV1/VAV2 -> RHOA
RHOA -> ROCK1/ROCK2
ROCK1/ROCK2 -> MYL2 group (MYL2, MYL5, MYL7, MYL9, MYL10, MYL11, 122437006 [MYL9], 122425824 [MYL12], 122425826 [MYL12], 122436681 [MYL12], 122454534 [MYL12], 122454885 [MYL12], 122454899 [MYL12])
PTK2B ..> VAV3/VAV1/VAV2
VAV3/VAV1/VAV2 -> RAC2; CDC42; RAC1/122448567 [RAC1]
JAM3 --- the complex of ITGB2 + ITGAM
F11R --- the complex of ITGB2 + ITGAL
122436632 [VCAM1]/122436633 [VCAM1] --- the complex of ITGB1 + ITGA4; MSN group (MSN, EZR, 122449484 [MSN], 122434313 [EZR])
122436632 [VCAM1]/122436633 [VCAM1] ..> PIK3CA group (PIK3CA, PIK3CD, PIK3R3, PIK3R2, PIK3R1, 122445271 [PIK3CA_B_D])
MSN group ..> ACTB/ACTG1
PIK3CA group ..> RAC1/122448567 [RAC1]
RAC1/122448567 [RAC1] -> the complex of CYBB + 122420817 [CYBA] + NCF2 + NCF1 + NCF4
MSN group --- ICAM1
ICAM1 --- the complex of ITGAL + ITGB2
ICAM1 -> PLCG1/PLCG2
ICAM1 ..> RHOA
RHOA ..> PTK2; PXN; BCAR1
ROCK1/ROCK2 -> MYL2 group (phosphorylation)
MYL2 group -> ACTB/ACTG1
ACTB/ACTG1 --- CTNNA1/CTNNA2/CTNNA3
CTNNA1/CTNNA2/CTNNA3 --- CTNNB1
THY1 --- the complex of ITGAM + ITGB2
THY1 -| ARHGAP35/ARHGAP5
ARHGAP35/ARHGAP5 -| RHOA
CXCL12 --- CXCR4
CXCR4 --- GNAI2/GNAI3/GNAI1
CXCR4 ..> PTK2B
GNAI2/GNAI3/GNAI1 -> PIK3CA group
PIK3CA group -> ITK/TXK
ITK/TXK -> VAV3/VAV1/VAV2
JAM2 --- the complex of ITGB1 + ITGA4
CD99/CD99L2 --- CD99/CD99L2
PECAM1 --- CTNNB1
PECAM1 -+- PECAM1
PRKCA/PRKCB/PRKCG ..> PTK2; PXN; BCAR1
RAP1A/RAP1B -| RHOA; SIPA1
RAP1A/RAP1B --- AFDN
CLDN8 group (CLDN8, CLDN17, CLDN23, CLDN15, CLDN6, CLDN9, CLDN4, CLDN3, CLDN20, CLDN34, CLDN2, CLDN19, CLDN12, CLDN1, CLDN11, CLDN16, CLDN18, CLDN14, CLDN7, CLDN10, CLDN25, CLDN5, OCLN, ESAM, 122432221 [CLDN], 122432295 [CLDN]) --- CLDN8 group
CDH5 --- CTNND1; CTNNB1
CDH5 -+- CDH5

Genes:
PIK3CA (122444906): phosphatidylinositol 4,5-bisphosphate 3-kinase catalytic subunit alpha isoform [K00922; EC 2.7.1.153]
122445271: phosphatidylinositol 4 [K00922; EC 2.7.1.153]
PIK3CD (122451688): phosphatidylinositol 4,5-bisphosphate 3-kinase catalytic subunit delta isoform isoform X1 [K00922; EC 2.7.1.153]
PLCG1 (122448704): 1-phosphatidylinositol 4,5-bisphosphate phosphodiesterase gamma-1 [K01116; EC 3.1.4.11]
MMP2 (122420084): 72 kDa type IV collagenase [K01398; EC 3.4.24.24]
MMP9 (122448603): matrix metalloproteinase-9 [K01403; EC 3.4.24.35]
CTNNB1 (122425067): catenin beta-1 [K02105]
PIK3R3 (122437038): phosphatidylinositol 3-kinase regulatory subunit gamma isoform X1 [K02649]
PIK3R2 (122440740): LOW QUALITY PROTEIN: phosphatidylinositol 3-kinase regulatory subunit beta [K02649]
PIK3R1 (122454626): phosphatidylinositol 3-kinase regulatory subunit alpha isoform X1 [K02649]
PRKCA (122424748): protein kinase C alpha type isoform X1 [K02677; EC 2.7.11.13]
CXCR4 (122453854): C-X-C chemokine receptor type 4 [K04189]
RAPGEF4 (122453597): rap guanine nucleotide exchange factor 4 isoform X1 [K04351]
RAP1A (122436539): ras-related protein Rap-1A [K04353]
RAC1 (122433321): ras-related C3 botulinum toxin substrate 1 isoform X1 [K04392]
122448567: ras-related C3 botulinum toxin substrate 1-like [K04392]
CDC42 (122426807): cell division control protein 42 homolog isoform X1 [K04393]
MAPK12 (122423529): mitogen-activated protein kinase 12 [K04441; EC 2.7.11.24]
MAPK11 (122423531): mitogen-activated protein kinase 11 [K04441; EC 2.7.11.24]
MAPK14 (122429123): mitogen-activated protein kinase 14 isoform X1 [K04441; EC 2.7.11.24]
MAPK13 (122429963): mitogen-activated protein kinase 13 [K04441; EC 2.7.11.24]
RHOA (122424963): transforming protein RhoA [K04513]
ROCK1 (122425883): rho-associated protein kinase 1 isoform X1 [K04514; EC 2.7.11.39]
GNAI2 (122424468): guanine nucleotide-binding protein G(I) subunit alpha-2 [K04630]
GNAI3 (122436579): guanine nucleotide-binding protein G(I) subunit alpha-3 [K04630]
GNAI1 (122438257): guanine nucleotide-binding protein G(I) subunit alpha-1 [K04630]
CTNND1 (122449718): catenin delta-1 isoform X1 [K05690]
CTNNA1 (122439856): catenin alpha-1 [K05691]
CTNNA2 (122441796): catenin alpha-2 isoform X1 [K05691]
CTNNA3 (122446497): catenin alpha-3 isoform X1 [K05691]
ACTB (122432952): actin, cytoplasmic 1 [K05692]
ACTG1 (122438358): actin, cytoplasmic 2 [K05692]
ACTN4 (122421737): alpha-actinin-4 isoform X1 [K05699]
ACTN1 (122443790): alpha-actinin-1 isoform X1 [K05699]
VCL (122446373): vinculin isoform X1 [K05700]
AFDN (122434206): afadin isoform X1 [K05702]
ITGAL (122433358): integrin alpha-L isoform X1 [K05718]
ITGB1 (122447938): integrin beta-1 isoform X1 [K05719]
PTK2 (122451056): focal adhesion kinase 1 isoform X1 [K05725; EC 2.7.10.2]
BCAR1 (122421110): breast cancer anti-estrogen resistance protein 1 isoform X1 [K05726]
VAV3 (122436609): guanine nucleotide exchange factor VAV3 [K05730]
VAV1 (122440314): proto-oncogene vav [K05730]
VAV2 (122442367): guanine nucleotide exchange factor VAV2 isoform X1 [K05730]
ARHGAP35 (122421710): rho GTPase-activating protein 35 [K05732]
PXN (122422621): paxillin isoform X1 [K05760]
MSN (122434488): moesin [K05763]
122449484: moesin-like [K05763]
PLCG2 (122420118): 1-phosphatidylinositol 4,5-bisphosphate phosphodiesterase gamma-2 isoform X1 [K05859; EC 3.1.4.11]
PTK2B (122431820): protein-tyrosine kinase 2-beta isoform X1 [K05871; EC 2.7.10.2]
CLDN8 (122428771): claudin-8 [K06087]
CLDN17 (122428839): claudin-17 [K06087]
122432221: putative claudin-24 [K06087]
122432295: claudin-22-like [K06087]
CLDN23 (122432300): claudin-23 [K06087]
CLDN15 (122433050): claudin-15 isoform X1 [K06087]
CLDN6 (122433289): claudin-6 [K06087]
CLDN9 (122433373): claudin-9 [K06087]
CLDN4 (122433462): claudin-4 [K06087]
CLDN3 (122433543): claudin-3 [K06087]
CLDN20 (122434147): claudin-20 [K06087]
CLDN34 (122434409): claudin-34 [K06087]
CLDN2 (122434549): claudin-2 [K06087]
CLDN19 (122437124): claudin-19 [K06087]
CLDN12 (122438065): claudin-12 [K06087]
CLDN1 (122444795): claudin-1 [K06087]
CLDN11 (122444944): claudin-11 [K06087]
CLDN16 (122445183): claudin-16 [K06087]
CLDN18 (122445287): claudin-18 isoform X1 [K06087]
CLDN14 (122445468): claudin-14 [K06087]
CLDN7 (122446159): claudin-7 [K06087]
CLDN10 (122447223): claudin-10 isoform X1 [K06087]
CLDN25 (122450599): putative claudin-25 [K06087]
CLDN5 (122454871): claudin-5 [K06087]
OCLN (122454265): occludin [K06088]
F11R (122430673): junctional adhesion molecule A [K06089]
VASP (122420260): vasodilator-stimulated phosphoprotein isoform X1 [K06274]
ITGAM (122433397): integrin alpha-M [K06461]
ITGB2 (122445429): integrin beta-2 [K06464]
PECAM1 (122439493): platelet endothelial cell adhesion molecule isoform X1 [K06471]
ITGA4 (122453527): integrin alpha-4 isoform X1 [K06483]
ICAM1 (122440432): intercellular adhesion molecule 1 [K06490]
THY1 (122449490): thy-1 membrane glycoprotein isoform X1 [K06514]
CD99 (122434349): CD99 antigen isoform X1 [K06520]
CD99L2 (122434932): CD99 antigen-like protein 2 isoform X1 [K06520]
122436632: vascular cell adhesion protein 1-like [K06527]
122436633: vascular cell adhesion protein 1-like isoform X1 [K06527]
CDH5 (122420539): cadherin-5 isoform X1 [K06533]
JAM2 (122428824): junctional adhesion molecule B [K06735]
JAM3 (122430911): junctional adhesion molecule 3 [K06785]
ESAM (122430493): endothelial cell adhesion molecule [K06787]
PTPN11 (122422795): tyrosine-protein phosphatase non-receptor type 11 isoform X1 [K07293; EC 3.1.3.48]
122452471: tyrosine-protein phosphatase non-receptor type 11-like isoform X1 [K07293; EC 3.1.3.48]
ITK (122439634): tyrosine-protein kinase ITK\/TSK [K07363; EC 2.7.10.2]
RAP1B (122427076): ras-related protein Rap-1b [K07836]
RAC2 (122423661): ras-related C3 botulinum toxin substrate 2 [K07860]
RHOH (122422294): rho-related GTP-binding protein RhoH [K07873]
EZR (122433898): ezrin [K08007]
122434313: LOW QUALITY PROTEIN: ezrin-like [K08007]
122420817: cytochrome b-245, alpha polypeptide [K08009]
NCF2 (122452111): neutrophil cytosol factor 2 [K08010]
NCF1 (122432985): neutrophil cytosol factor 1 isoform X1 [K08011]
NCF4 (122423869): neutrophil cytosol factor 4 [K08012]
SIPA1 (122430631): signal-induced proliferation-associated protein 1 [K08013]
RAPGEF3 (122427721): rap guanine nucleotide exchange factor 3 isoform X1 [K08014]
RASSF5 (122451811): ras association domain-containing protein 5 isoform X1 [K08015]
TXK (122422353): tyrosine-protein kinase TXK [K08016; EC 2.7.10.2]
CXCL12 (122446291): stromal cell-derived factor 1 isoform X1 [K10031]
MYL2 (122423562): myosin regulatory light chain 2, ventricular/cardiac muscle isoform [K10351]
MYL5 (122428171): LOW QUALITY PROTEIN: myosin light chain 5 [K12753]
MYL7 (122438532): myosin regulatory light chain 2, atrial isoform [K12754]
122437006: myosin regulatory light chain 2, smooth muscle major isoform-like isoform X1 [K12755]
MYL9 (122447927): myosin regulatory light polypeptide 9 [K12755]
MYL10 (122433241): myosin regulatory light chain 10 isoform X1 [K12756]
122425824: myosin regulatory light polypeptide 9 isoform X1 [K12757]
122425826: myosin regulatory light chain 12B [K12757]
122436681: myosin regulatory light polypeptide 9-like [K12757]
122454534: myosin regulatory light polypeptide 9-like [K12757]
122454885: myosin regulatory light polypeptide 9-like [K12757]
122454899: myosin regulatory light polypeptide 9-like [K12757]
MYL11 (122432784): myosin regulatory light chain 2, skeletal muscle isoform [K12758]
ARHGAP5 (122454976): Rho GTPase-activating protein 5 [K13709]
ROCK2 (122442064): rho-associated protein kinase 2 isoform X1 [K17388; EC 2.7.11.39]
PRKCB (122433081): protein kinase C beta type isoform X1 [K19662; EC 2.7.11.13]
PRKCG (122420171): protein kinase C gamma type [K19663; EC 2.7.11.13]
CYBB (122435269): cytochrome b-245 heavy chain [K21421; EC 1.-.-.-]
